Heme synthesis in Brevibacterium massiliense 5401308
Subsystem of AGORA2 Brevibacterium massiliense 5401308, a genome-scale metabolic model of Brevibacterium massiliense 5401308, version 2.01. It holds 10 reactions and 10 genes.

- L-Glutamate 1-semialdehyde <-> 5-Amino-4-oxopentanoate in the cytosol. glutamate-1-semialdehyde aminotransferase (EC 5.4.3.8), encoded by g.25151.CDS.446.
- 2 5-Amino-4-oxopentanoate -> 2 H2O + H+ + Porphobilinogen in the cytosol. Porphobilinogen Synthase (EC 4.2.1.24), encoded by g.25151.CDS.96.
- H2O + 4 Porphobilinogen -> Hydroxymethylbilane + 4 Ammonium in the cytosol. Hydroxymethylbilane Synthase (EC 2.5.1.61, 4.3.1.8), encoded by g.25151.CDS.752.
- Hydroxymethylbilane -> H2O + Uroporphyrinogen III in the cytosol. Uroporphyrinogen-Iii Synthase (EC 4.2.1.75), encoded by g.25151.CDS.888 or g.25151.CDS.941.
- 4 H+ + Uroporphyrinogen III -> 4 CO2 + Coproporphyrinogen III in the cytosol. Uroporphyrinogen Decarboxylase (Uroporphyrinogen Iii) (EC 4.1.1.37), encoded by g.25151.CDS.1094.
- Coproporphyrinogen III + 2 H+ + O2 -> 2 CO2 + 2 H2O + Protoporphyrinogen IX in the cytosol. Coproporphyrinogen Oxidase (O2 Required) (EC 1.3.3.3), encoded by g.25151.CDS.1046.
- 3 O2 + 2 Protoporphyrinogen IX -> 6 H2O + 2 Protoporphyrin in the cytosol. protoporphyrin hydrolase (EC 1.3.3.4), encoded by g.25151.CDS.1453.
- Fe2+ + Protoporphyrin -> 2 H+ + Protoheme in the cytosol. Ferrochelatase, Cytosol, encoded by g.25151.CDS.1491.
- Farnesyl diphosphate + H2O + Protoheme -> Heme O + Diphosphate in the cytosol. Heme O synthase (EC 2.5.1.-), encoded by g.25151.CDS.1172.
- UroporphyrinogenI + 4 H+ -> 4 CO2 + Coproporphyrinogen I in the cytosol. uroporphyrinogen decarboxylase (uroporphyrinogen I) (EC 4.1.1.37), encoded by g.25151.CDS.1094.